Transport, Inner Membrane in Roseomonas aerilata DSM 19363 (part 1 of 2)
Subsystem of EMBL GEMs Roseomonas aerilata DSM 19363, a genome-scale metabolic model of Roseomonas aerilata DSM 19363. It holds 158 reactions and 109 genes.
The model file names no subsystems; reactions are grouped by the subsystem or pathway that their identifiers have in BiGG, VMH, KEGG or MetaCyc, so a group may be only a fragment of its pathway.

- 2-Acyl-sn-glycero-3-phosphoethanolamine (n-C12:0) [periplasm] -> 2-Acyl-sn-glycero-3-phosphoethanolamine (n-C12:0) [cytosol]. 2-Acyl-sn-glycero-3-phosphoethanolamine (n-C12:0) transporter via facilitated diffusion (periplasm), no gene assigned.
- 2-Acyl-sn-glycero-3-phosphoethanolamine (n-C14:0) [periplasm] -> 2-Acyl-sn-glycero-3-phosphoethanolamine (n-C14:0) [cytosol]. 2-Acyl-sn-glycero-3-phosphoethanolamine (n-C14:0) transporter via facilitated diffusion (periplasm), no gene assigned.
- 2-Acyl-sn-glycero-3-phosphoethanolamine (n-C14:1) [periplasm] -> 2-Acyl-sn-glycero-3-phosphoethanolamine (n-C14:1) [cytosol]. 2-Acyl-sn-glycero-3-phosphoethanolamine (n-C14:1) transporter via facilitated diffusion (periplasm), no gene assigned.
- 2-Acyl-sn-glycero-3-phosphoethanolamine (n-C16:1) [periplasm] -> 2-Acyl-sn-glycero-3-phosphoethanolamine (n-C16:1) [cytosol]. 2-Acyl-sn-glycero-3-phosphoethanolamine (n-C16:1) transporter via facilitated diffusion (periplasm), no gene assigned.
- 2-Acyl-sn-glycero-3-phosphoethanolamine (n-C18:1) [periplasm] -> 2-Acyl-sn-glycero-3-phosphoethanolamine (n-C18:1) [cytosol]. 2-Acyl-sn-glycero-3-phosphoethanolamine (n-C18:1) transporter via facilitated diffusion (periplasm), no gene assigned.
- 2-Acyl-sn-glycero-3-phosphoglycerol (n-C12:0) [periplasm] -> 2-Acyl-sn-glycero-3-phosphoglycerol (n-C12:0) [cytosol]. 2-Acyl-sn-glycero-3-phosphoglycerol (n-C12:0) transporter via facilitated diffusion (periplasm), no gene assigned.
- 2-Acyl-sn-glycero-3-phosphoglycerol (n-C14:0) [periplasm] -> 2-Acyl-sn-glycero-3-phosphoglycerol (n-C14:0) [cytosol]. 2-Acyl-sn-glycero-3-phosphoglycerol (n-C14:0) transporter via facilitated diffusion (periplasm), no gene assigned.
- 2-Acyl-sn-glycero-3-phosphoglycerol (n-C14:1) [periplasm] -> 2-Acyl-sn-glycero-3-phosphoglycerol (n-C14:1) [cytosol]. 2-Acyl-sn-glycero-3-phosphoglycerol (n-C14:1) transporter via facilitated diffusion (periplasm), no gene assigned.
- 2-Acyl-sn-glycero-3-phosphoglycerol (n-C16:0) [periplasm] -> 2-Acyl-sn-glycero-3-phosphoglycerol (n-C16:0) [cytosol]. 2-Acyl-sn-glycero-3-phosphoglycerol (n-C16:0) transporter via facilitated diffusion (periplasm), no gene assigned.
- 2-Acyl-sn-glycero-3-phosphoglycerol (n-C16:1) [periplasm] -> 2-Acyl-sn-glycero-3-phosphoglycerol (n-C16:1) [cytosol]. 2-Acyl-sn-glycero-3-phosphoglycerol (n-C16:1) transporter via facilitated diffusion (periplasm), no gene assigned.
- 2-Acyl-sn-glycero-3-phosphoglycerol (n-C18:0) [periplasm] -> 2-Acyl-sn-glycero-3-phosphoglycerol (n-C18:0) [cytosol]. 2-Acyl-sn-glycero-3-phosphoglycerol (n-C18:0) transporter via facilitated diffusion (periplasm), no gene assigned.
- 2-Acyl-sn-glycero-3-phosphoglycerol (n-C18:1) [periplasm] -> 2-Acyl-sn-glycero-3-phosphoglycerol (n-C18:1) [cytosol]. 2-Acyl-sn-glycero-3-phosphoglycerol (n-C18:1) transporter via facilitated diffusion (periplasm), no gene assigned.
- H+ [periplasm] + 2-Dehydro-D-gluconate [periplasm] -> H+ [cytosol] + 2-Dehydro-D-gluconate [cytosol]. 2DHGLCNkt tpp, no gene assigned.
- Phosphate [cytosol] + D-Glycerate 2-phosphate [periplasm] -> D-Glycerate 2-phosphate [cytosol] + Phosphate [periplasm]. D Glycerate 2 phosphate phosphate antiporter periplasm, no gene assigned.
- 3,4-Dihydroxy-trans-cinnamate [periplasm] <-> 3,4-Dihydroxy-trans-cinnamate [cytosol]. DHCINM transport via diffusion   periplasm, no gene assigned.
- H+ [periplasm] + 3-Oxoadipate [periplasm] <-> H+ [cytosol] + 3-Oxoadipate [cytosol]. 3OXOADPt LPAREN pp RPAREN, encoded by WP_052402317.1.
- Phosphate [cytosol] + 3-Phospho-D-glycerate [periplasm] -> 3-Phospho-D-glycerate [cytosol] + Phosphate [periplasm]. 3 Phospho D glycerate phosphate antiporter periplasm, no gene assigned.
- H+ [periplasm] + 4-Hydroxybenzaldehyde [periplasm] -> H+ [cytosol] + 4-Hydroxybenzaldehyde [cytosol]. 4-hydroxybenzoaldehyde transport in via proton symport  (periplasm), no gene assigned.
- H+ [periplasm] + 4-Hydroxyphenylacetate [periplasm] -> H+ [cytosol] + 4-Hydroxyphenylacetate [cytosol]. 4 hydroxyphenylacetate transport in via proton symport periplasm, encoded by WP_043835836.1 or WP_052402183.1.
- H+ [periplasm] + 4-Hydroxy-L-threonine [periplasm] <-> 4-Hydroxy-L-threonine [cytosol] + H+ [cytosol]. 4-hydroxy-L-threonine transport, no gene assigned.
- Cis-Aconitate [periplasm] -> Cis-Aconitate [cytosol]. Cisaconitate transport periplasm, no gene assigned.
- Acetate [periplasm] + H+ [periplasm] <-> Acetate [cytosol] + H+ [cytosol]. Acetate reversible transport via proton symport (periplasm), encoded by WP_043837034.1.
- Adenine [periplasm] + H+ [periplasm] <-> Adenine [cytosol] + H+ [cytosol]. Adenine transport via proton symport (reversible) (periplasm), encoded by WP_043836866.1.
- 2-Oxoglutarate [periplasm] + H+ [periplasm] <-> 2-Oxoglutarate [cytosol] + H+ [cytosol]. 2-oxoglutarate reversible transport via symport (periplasm), encoded by WP_052402317.1.
- ATP [cytosol] + H2O [cytosol] + D-Alanyl-D-alanine [periplasm] -> ADP [cytosol] + D-Alanyl-D-alanine [cytosol] + H+ [cytosol] + Phosphate [cytosol]. D-alanyl-D-alanine (DalaDala) transport via ABC system (periplasm), encoded by (WP_043830182.1 and WP_043830184.1 and WP_043833782.1 and WP_043833784.1 and WP_084697824.1) or (WP_043830184.1 and WP_043833782.1 and WP_043833784.1 and WP_043838945.1 and WP_084697824.1) or (WP_043833142.1 and WP_043834795.1 and WP_043835907.1 and WP_043836087.1 and WP_084697824.1) or (WP_043834784.1 and WP_043834793.1 and WP_043834795.1 and WP_052402280.1 and WP_084697824.1) or (WP_043834784.1 and WP_043834795.1 and WP_043835907.1 and WP_052402280.1 and WP_084697824.1).
- ATP [cytosol] + H2O [cytosol] + L-Arginine [periplasm] -> ADP [cytosol] + L-Arginine [cytosol] + H+ [cytosol] + Phosphate [cytosol]. L-arginine transport via ABC system (periplasm) (EC 3.6.3.21), encoded by (WP_043831690.1 and WP_052401317.1) or (WP_043832154.1 and WP_043832155.1 and WP_043832157.1 and WP_043836516.1).
- Arsenite [cytosol] + Sodium [periplasm] -> Sodium [cytosol] + Arsenite [periplasm]. Arsenite transporter via sodium antiport (periplasm), encoded by WP_043840215.1.
- ATP [cytosol] + H2O [cytosol] + L-Aspartate [periplasm] -> ADP [cytosol] + L-Aspartate [cytosol] + H+ [cytosol] + Phosphate [cytosol]. L-aspartate transport via ABC system (periplasm) (EC 3.6.3.21), encoded by WP_043832154.1 and WP_043832155.1 and WP_043832157.1 and WP_043836516.1.
- L-Aspartate [periplasm] + 2 H+ [periplasm] -> L-Aspartate [cytosol] + 2 H+ [cytosol]. Aspartate transport via proton symport (2 H) (periplasm), encoded by WP_043837034.1.
- H+ [periplasm] + Butanol [periplasm] <-> H+ [cytosol] + Butanol [cytosol]. Butanol transport via proton symport (periplasm), no gene assigned.
- ATP [cytosol] + H2O [cytosol] + Butanesulfonate [periplasm] -> ADP [cytosol] + Butanesulfonate [cytosol] + H+ [cytosol] + Phosphate [cytosol]. Butanesulfonate transport via ABC system (periplasm), encoded by WP_043834975.1 and WP_043834982.1 and WP_084698147.1.
- Butyrate (n-C4:0) [periplasm] + H+ [periplasm] <-> Butyrate (n-C4:0) [cytosol] + H+ [cytosol]. Butyrate transport via proton symport, reversible (periplasm), no gene assigned.
- H+ [periplasm] + Benzoate [periplasm] -> H+ [cytosol] + Benzoate [cytosol]. Benzoate transport in via proton symport (periplasm), encoded by WP_043829220.1 or WP_043837034.1.
- ATP [cytosol] + H2O [cytosol] + Cys-Gly [periplasm] -> ADP [cytosol] + Cys-Gly [cytosol] + H+ [cytosol] + Phosphate [cytosol]. L-Cysteinylglycine (Cys-Gly) transport via ABC system (periplasm), encoded by (WP_043833142.1 and WP_043834795.1 and WP_043835907.1 and WP_043836087.1 and WP_084697824.1) or (WP_043834784.1 and WP_043834793.1 and WP_043834795.1 and WP_052402280.1 and WP_084697824.1) or (WP_043834784.1 and WP_043834795.1 and WP_043835907.1 and WP_052402280.1 and WP_084697824.1).
- ATP [cytosol] + H2O [cytosol] + Choline [periplasm] -> ADP [cytosol] + Choline [cytosol] + H+ [cytosol] + Phosphate [cytosol]. Choline transport via ABC system (periplasm), encoded by WP_043830156.1 and WP_043835530.1 and WP_043835669.1 and WP_084698210.1.
- CO2 [periplasm] <-> CO2 [cytosol]. CO2 transporter via diffusion (periplasm), spontaneous (no gene).
- D-Carnitine [periplasm] + H+ [periplasm] <-> D-Carnitine [cytosol] + H+ [cytosol]. D-carnitine outward transport (H+ antiport), encoded by WP_043828913.1 or WP_043837238.1.
- L-Carnitine [periplasm] + H+ [periplasm] <-> L-Carnitine [cytosol] + H+ [cytosol]. L-carnitine outward transport (H+ antiport), encoded by WP_043828913.1 or WP_043837238.1.
- ATP [cytosol] + H2O [cytosol] + Chromate [periplasm] -> ADP [cytosol] + H+ [cytosol] + Phosphate [cytosol] + Chromate [cytosol]. Chromate transport via ABC system (periplasm), encoded by WP_043836669.1 and WP_043836671.1 and WP_084698278.1 and WP_084698279.1.
- ATP [cytosol] + H2O [cytosol] + Crotonobetaine [periplasm] -> ADP [cytosol] + Crotonobetaine [cytosol] + H+ [cytosol] + Phosphate [cytosol]. Crotonobetaine transport via ABC system (periplasm), no gene assigned.
- Crotonobetaine [periplasm] + H+ [periplasm] <-> Crotonobetaine [cytosol] + H+ [cytosol]. Cronobetaine outward transport (H+ antiport), encoded by WP_043828913.1 or WP_043837238.1.
- D-Alanine [periplasm] + H+ [periplasm] -> D-Alanine [cytosol] + H+ [cytosol]. D-alanine transport in via proton symport (periplasm), no gene assigned.
- 2-Dehydro-3-deoxy-D-gluconate [periplasm] + H+ [periplasm] <-> 2-Dehydro-3-deoxy-D-gluconate [cytosol] + H+ [cytosol]. 2-dehydro-3-deoxy-D-gluconate transport via proton symport, reversible (periplasm), encoded by WP_052402153.1.
- H+ [periplasm] + Deoxyribose [periplasm] <-> H+ [cytosol] + Deoxyribose [cytosol]. Deoxy D ribose transport via proton symport periplasm, no gene assigned.
- H+ [periplasm] + 1-deoxy-D-xylulose [periplasm] -> 1-deoxy-D-xylulose [cytosol] + H+ [cytosol]. 1-deoxy-d-xyluose transport, no gene assigned.
- ATP [cytosol] + H2O [cytosol] + Ethanesulfonate [periplasm] -> ADP [cytosol] + Ethanesulfonate [cytosol] + H+ [cytosol] + Phosphate [cytosol]. Ethanesulfonate transport via ABC system (periplasm), encoded by (WP_043833100.1 and WP_043834078.1 and WP_084697777.1) or (WP_043834975.1 and WP_043834982.1 and WP_084698147.1).
- Ethanol [periplasm] <-> Ethanol [cytosol]. Ethanol reversible transport via diffusion (periplasm), spontaneous (no gene).
- ATP [cytosol] + Coenzyme A [cytosol] + H+ [periplasm] + Isobutyrate [periplasm] -> AMP [cytosol] + H+ [cytosol] + Diphosphate [cytosol] + Isobutyryl-CoA [cytosol]. Fatty-acid--CoA ligase (isobutanoate transport via vectoral Co-A coupling), no gene assigned.
- ATP [cytosol] + Enterochelin [cytosol] + H2O [cytosol] -> ADP [cytosol] + H+ [cytosol] + Phosphate [cytosol] + Enterochelin [periplasm]. Enterochelin transport2 via ABC system periplasm, encoded by WP_084698052.1.
- Enterochelin [cytosol] + H+ [periplasm] -> H+ [cytosol] + Enterochelin [periplasm]. Enterochelin transport (secretion), encoded by WP_043836810.1 or WP_043839888.1.
- Ferulate [periplasm] <-> Ferulate [cytosol]. Ferulate transport via diffusion   periplasm, no gene assigned.
- Formamide [cytosol] <-> Formamide [periplasm]. Formamide transport, no gene assigned.
- Fumarate [periplasm] + 2 H+ [periplasm] -> Fumarate [cytosol] + 2 H+ [cytosol]. Fumarate transport via proton symport (2 H) (periplasm), encoded by WP_043837034.1.
- ATP [cytosol] + H2O [cytosol] + Sn-Glycero-3-phosphocholine [periplasm] -> ADP [cytosol] + Sn-Glycero-3-phosphocholine [cytosol] + H+ [cytosol] + Phosphate [cytosol]. Sn-glycerol-3-phosphocholine transport via ABC system (periplasm), encoded by (WP_043828980.1 and WP_043834953.1 and WP_043836781.1 and WP_084698292.1) or (WP_043828980.1 and WP_043836779.1 and WP_043836781.1 and WP_084698292.1) or (WP_043828980.1 and WP_043836781.1 and WP_052401844.1 and WP_084698292.1).
- ATP [cytosol] + H2O [cytosol] + Sn-Glycero-3-phosphoethanolamine [periplasm] -> ADP [cytosol] + Sn-Glycero-3-phosphoethanolamine [cytosol] + H+ [cytosol] + Phosphate [cytosol]. Sn-glycerol-3-phosphoethanolamine transport via ABC system (periplasm), encoded by (WP_043828980.1 and WP_043834953.1 and WP_043836781.1 and WP_084698292.1) or (WP_043828980.1 and WP_043836779.1 and WP_043836781.1 and WP_084698292.1) or (WP_043828980.1 and WP_043836781.1 and WP_052401844.1 and WP_084698292.1).
- ATP [cytosol] + H2O [cytosol] + Glycerophosphoglycerol [periplasm] -> ADP [cytosol] + Glycerophosphoglycerol [cytosol] + H+ [cytosol] + Phosphate [cytosol]. Sn-glycerol-3-phosphoglycerol transport via ABC system (periplasm), encoded by (WP_043828980.1 and WP_043834953.1 and WP_043836781.1 and WP_084698292.1) or (WP_043828980.1 and WP_043836779.1 and WP_043836781.1 and WP_084698292.1) or (WP_043828980.1 and WP_043836781.1 and WP_052401844.1 and WP_084698292.1).
- ATP [cytosol] + H2O [cytosol] + Sn-Glycero-3-phospho-1-inositol [periplasm] -> ADP [cytosol] + Sn-Glycero-3-phospho-1-inositol [cytosol] + H+ [cytosol] + Phosphate [cytosol]. Sn-glycerol-3-phosphoethanolamine transport via ABC system (periplasm), encoded by (WP_043828980.1 and WP_043834953.1 and WP_043836781.1 and WP_084698292.1) or (WP_043828980.1 and WP_043836779.1 and WP_043836781.1 and WP_084698292.1) or (WP_043828980.1 and WP_043836781.1 and WP_052401844.1 and WP_084698292.1).
- ATP [cytosol] + H2O [cytosol] + Glycerophosphoserine [periplasm] -> ADP [cytosol] + Glycerophosphoserine [cytosol] + H+ [cytosol] + Phosphate [cytosol]. Sn-glycerol-3-phosphoserine transport via ABC system (periplasm), encoded by (WP_043828980.1 and WP_043834953.1 and WP_043836781.1 and WP_084698292.1) or (WP_043828980.1 and WP_043836779.1 and WP_043836781.1 and WP_084698292.1) or (WP_043828980.1 and WP_043836781.1 and WP_052401844.1 and WP_084698292.1).
- D-Galacturonate [periplasm] + H+ [periplasm] <-> D-Galacturonate [cytosol] + H+ [cytosol]. D-galacturonate transport via proton symport, reversible (periplasm), encoded by WP_084697811.1.
- D-Gluconate [periplasm] + H+ [periplasm] <-> D-Gluconate [cytosol] + H+ [cytosol]. D-gluconate transport via proton symport, reversible (periplasm), no gene assigned.
- D-Glucose [periplasm] + H+ [periplasm] -> D-Glucose [cytosol] + H+ [cytosol]. D-glucose transport in via proton symport (periplasm), encoded by WP_052401941.1.
- D-Glucuronate [periplasm] + H+ [periplasm] <-> D-Glucuronate [cytosol] + H+ [cytosol]. D-glucuronate transport via proton symport, reversible (periplasm), encoded by WP_052402153.1 or WP_084697811.1.
- ATP [cytosol] + H2O [cytosol] + L-Glutamate [periplasm] -> ADP [cytosol] + L-Glutamate [cytosol] + H+ [cytosol] + Phosphate [cytosol]. L-glutamate transport via ABC system (periplasm) (EC 3.6.3.21), encoded by WP_043832154.1 and WP_043832155.1 and WP_043832157.1 and WP_043836516.1.
- ATP [cytosol] + H2O [cytosol] + Glycine betaine [periplasm] -> ADP [cytosol] + Glycine betaine [cytosol] + H+ [cytosol] + Phosphate [cytosol]. Glycine betaine transport via ABC system (periplasm), encoded by WP_043830156.1 and WP_043835530.1 and WP_043835669.1 and WP_084698210.1.
- Glycine betaine [periplasm] + H+ [periplasm] -> Glycine betaine [cytosol] + H+ [cytosol]. Glycine betaine transport via proton symport (periplasm), encoded by WP_043837238.1.
- ATP [cytosol] + H2O [cytosol] + Glycerol 2-phosphate [periplasm] -> ADP [cytosol] + Glycerol 2-phosphate [cytosol] + H+ [cytosol] + Phosphate [cytosol]. Sn-Glycerol 2-phosphate transport via ABC system (periplasm), encoded by (WP_043828980.1 and WP_043834953.1 and WP_043836781.1 and WP_084698292.1) or (WP_043828980.1 and WP_043836781.1 and WP_052401844.1 and WP_084698292.1).
- ATP [cytosol] + H2O [cytosol] + Glycerol 3-phosphate [periplasm] -> ADP [cytosol] + Glycerol 3-phosphate [cytosol] + H+ [cytosol] + Phosphate [cytosol]. Sn-Glycerol 3-phosphate transport via ABC system (periplasm) (EC 3.6.3.20), encoded by (WP_043828980.1 and WP_043834953.1 and WP_043836781.1 and WP_084698292.1) or (WP_043828980.1 and WP_043836779.1 and WP_043836781.1 and WP_084698292.1) or (WP_043828980.1 and WP_043836781.1 and WP_052401844.1 and WP_084698292.1).
- Glycerol [cytosol] <-> Glycerol [periplasm]. Glycerol transport via channel (periplasm), spontaneous (no gene).
- H+ [periplasm] + L-gulonate [periplasm] <-> H+ [cytosol] + L-gulonate [cytosol]. L-gulonate transport, no gene assigned.
- H2O [periplasm] <-> H2O [cytosol]. H2O transport via diffusion (periplasm), spontaneous (no gene).
- H+ [periplasm] + Hexanoate (n-C6:0) [periplasm] <-> H+ [cytosol] + Hexanoate (n-C6:0) [cytosol]. Hexanoate transport via proton symport, reversible (periplasm), no gene assigned.
- ATP [cytosol] + H2O [cytosol] + L-Histidine [periplasm] -> ADP [cytosol] + H+ [cytosol] + L-Histidine [cytosol] + Phosphate [cytosol]. L-histidine transport via ABC system (periplasm) (EC 3.6.3.21), encoded by (WP_043831690.1 and WP_052401317.1) or (WP_043832154.1 and WP_043832155.1 and WP_043832157.1 and WP_043836516.1).
- ATP [cytosol] + H2O [cytosol] + Potassium [periplasm] -> ADP [cytosol] + Potassium [cytosol] + Phosphate [cytosol] + H+ [periplasm]. H+/K+ gastric/non-gastric P-ATPase and ABC ATPase (periplasm) (EC 3.6.3.12), encoded by WP_043839357.1 and WP_043839359.1 and WP_043839382.1.
- H+ [periplasm] + Isocitrate [periplasm] <-> H+ [cytosol] + Isocitrate [cytosol]. ICITt kt, no gene assigned.
- ATP [cytosol] + H2O [cytosol] + L-Isoleucine [periplasm] -> ADP [cytosol] + H+ [cytosol] + L-Isoleucine [cytosol] + Phosphate [cytosol]. L-isoleucine transport via ABC system (periplasm), encoded by (WP_043832154.1 and WP_043832155.1 and WP_043832157.1 and WP_043836516.1) or (WP_043828861.1 and WP_043828863.1 and WP_043828865.1 and WP_043828868.1 and WP_084698204.1) or (WP_043828863.1 and WP_043828865.1 and WP_043828868.1 and WP_043835727.1 and WP_052401350.1) or (WP_043828863.1 and WP_043828865.1 and WP_043828868.1 and WP_052401350.1 and WP_084698364.1) or (WP_043828863.1 and WP_043828865.1 and WP_043828868.1 and WP_052401350.1 and WP_084698602.1) or (WP_043828863.1 and WP_043828865.1 and WP_043830419.1 and WP_043835727.1 and WP_052401350.1) or (WP_043837549.1 and WP_043837577.1 and WP_043837579.1 and WP_043839738.1 and WP_052402448.1).
- ATP [cytosol] + H2O [cytosol] + Isethionic acid [periplasm] -> ADP [cytosol] + H+ [cytosol] + Isethionic acid [cytosol] + Phosphate [cytosol]. Isethionate transport via ABC system (periplasm), encoded by (WP_043833100.1 and WP_043834078.1 and WP_084697777.1) or (WP_043834975.1 and WP_043834982.1 and WP_084698147.1).
- ATP [cytosol] + H2O [cytosol] + KDO(2)-lipid IV(A) [cytosol] -> ADP [cytosol] + H+ [cytosol] + Phosphate [cytosol] + KDO(2)-lipid IV(A) [periplasm]. KDO(2)-lipid IV A transport via ABC system (periplasm), encoded by WP_043836811.1.
- ATP [cytosol] + H2O [cytosol] + L-Leucine [periplasm] -> ADP [cytosol] + H+ [cytosol] + L-Leucine [cytosol] + Phosphate [cytosol]. L-leucine transport via ABC system (periplasm), encoded by (WP_043828863.1 and WP_043828865.1 and WP_043828868.1 and WP_052401350.1) or (WP_043832154.1 and WP_043832155.1 and WP_043832157.1 and WP_043836516.1) or (WP_043828861.1 and WP_043828863.1 and WP_043828865.1 and WP_043828868.1 and WP_084698204.1) or (WP_043828863.1 and WP_043828865.1 and WP_043828868.1 and WP_043835727.1 and WP_052401350.1) or (WP_043828863.1 and WP_043828865.1 and WP_043828868.1 and WP_052401350.1 and WP_084698364.1) or (WP_043828863.1 and WP_043828865.1 and WP_043828868.1 and WP_052401350.1 and WP_084698602.1) or (WP_043828863.1 and WP_043828865.1 and WP_043830419.1 and WP_043835727.1 and WP_052401350.1) or (WP_043828863.1 and WP_043828865.1 and WP_043830419.1 and WP_052401350.1 and WP_084698602.1) or (WP_043837549.1 and WP_043837577.1 and WP_043837579.1 and WP_043839738.1 and WP_052402448.1).
- 2 H+ [periplasm] + D-Malate [periplasm] -> 2 H+ [cytosol] + D-Malate [cytosol]. D-Malate transport via proton symport (2 H) (periplasm), encoded by WP_043837034.1.
- 2 H+ [periplasm] + L-Malate [periplasm] -> 2 H+ [cytosol] + L-Malate [cytosol]. Malate transport via proton symport (2 H) (periplasm), encoded by WP_043837034.1.
- Methanol [periplasm] <-> Methanol [cytosol]. Methanol reversible transport via diffusion (periplasm), spontaneous (no gene).
- ATP [cytosol] + H2O [cytosol] + L-Methionine [periplasm] -> ADP [cytosol] + H+ [cytosol] + L-Methionine [cytosol] + Phosphate [cytosol]. L-methionine transport via ABC system (periplasm), encoded by (WP_043833162.1 and WP_043833165.1) or (WP_043833160.1 and WP_043833162.1 and WP_043833165.1) or (WP_043832154.1 and WP_043832155.1 and WP_043832157.1 and WP_043836516.1).